Trehalose biosynthesis in Halococcus hamelinensis 100A6

Class: Glycan biosynthesis. Proteins placed by automatic annotation (unreviewed entries).

Member: trehalose-phosphatase (EC 3.1.3.12). Genes: C447_07913 (M0M073)
  alpha,alpha-trehalose 6-phosphate + H2O = alpha,alpha-trehalose + phosphate [RHEA:23420]
